Organism: Pseudomonas moorei. Proteins placed by automatic annotation (unreviewed entries).

Sub-pathway: phosphatidylglycerol from CDP-diacylglycerol
Step 2 of 2: phosphatidylglycerophosphatase (EC 3.1.3.27). Genes: SAMN04490195_4828 (A0A1H1I357)
  a 1,2-diacyl-sn-glycero-3-phospho-(1'-sn-glycero-3'-phosphate) + H2O = a 1,2-diacyl-sn-glycero-3-phospho-(1'-sn-glycerol) + phosphate [RHEA:33751]

Pathway: phosphatidylglycerol biosynthesis (phospholipid metabolism) in Pseudomonas moorei.
